Organism: Halioglobus maricola. Proteins placed by automatic annotation (unreviewed entries).

Member: dTDP-4-dehydrorhamnose reductase (EC 1.1.1.133). Genes: rfbD (EY643_00340, A0A5P9NFF0), EY643_15770 (A0A5P9NMX9)
  dTDP-beta-L-rhamnose + NADP(+) = dTDP-4-dehydro-beta-L-rhamnose + NADPH + H(+) [RHEA:21796]

Pathway: LPS O-antigen biosynthesis (bacterial outer membrane biogenesis) in Halioglobus maricola.
